Phospholipid metabolism in Halovulum marinum

Class: Lipid metabolism. Proteins placed by automatic annotation (unreviewed entries).

Member: acyl phosphate:glycerol-3-phosphate acyltransferase (EC 2.3.1.275). Genes: plsY (GE300_17135, A0A6L5Z429)
  an acyl phosphate + sn-glycerol 3-phosphate = a 1-acyl-sn-glycero-3-phosphate + phosphate [RHEA:34075]
Member: phosphate acyltransferase (EC 2.3.1.274). Genes: plsX (GE300_09225, A0A6L5Z165)
  a fatty acyl-[ACP] + phosphate = an acyl phosphate + holo-[ACP] [RHEA:42292]
